One subsystem of Aliivibrio_sp__A17_bc61__testmultiplegenomes_RAST_fbamodel_SEED_model (TheMEMOLab/SalmonMicrobialGenomeAtlas_SMGA), a genome-scale metabolic model of Aliivibrio sp.: 6 reactions and 11 genes.
The model file names no subsystems; reactions are grouped by the subsystem or pathway that their identifiers have in BiGG, VMH, KEGG or MetaCyc, so a group may be only a fragment of its pathway.

reaction | equation | compartment | EC | gene rule | PMID
gamma-L-Glutamyl-L-cysteine:glycine ligase (ADP-forming) | ATP + Glycine + gamma-Glutamylcysteine → ADP + Phosphate + GSH + H+ | cytosol_0 | 6.3.2.3 | Aliivibrio_sp._A17_bc61__testmultiplegenomes.RAST.CDS.42 or Aliivibrio_sp._A17_bc61__testmultiplegenomes.RAST.CDS.1793 | -
glutathione gamma glutamylaminopeptidase | H2O + GSH ⇌ L-Glutamate + Cys-Gly | cytosol_0 | 2.3.2.2, 3.4.19.13 | Aliivibrio_sp._A17_bc61__testmultiplegenomes.RAST.CDS.4117 | -
L-Glutamate:L-cysteine gamma-ligase (ADP-forming) | ATP + L-Glutamate + L-Cysteine → ADP + Phosphate + H+ + gamma-Glutamylcysteine | cytosol_0 | 6.3.2.2 | Aliivibrio_sp._A17_bc61__testmultiplegenomes.RAST.CDS.171 or Aliivibrio_sp._A17_bc61__testmultiplegenomes.RAST.CDS.1797 or Aliivibrio_sp._A17_bc61__testmultiplegenomes.RAST.CDS.1796 | -
L cysteinylglycine dipeptidase | H2O + Cys-Gly ⇌ Glycine + L-Cysteine | cytosol_0 | 3.4.11.1, 3.4.11.2, 3.4.11.23 | Aliivibrio_sp._A17_bc61__testmultiplegenomes.RAST.CDS.1740 or Aliivibrio_sp._A17_bc61__testmultiplegenomes.RAST.CDS.975 or Aliivibrio_sp._A17_bc61__testmultiplegenomes.RAST.CDS.20 or Aliivibrio_sp._A17_bc61__testmultiplegenomes.RAST.CDS.249 | -
glutathione:NADP+ oxidoreductase | NADP + 2 GSH ⇌ NADPH + H+ + Oxidized glutathione | cytosol_0 | 1.6.4.2, 1.8.1.7 | Aliivibrio_sp._A17_bc61__testmultiplegenomes.RAST.CDS.2242 | -
Glutathione:hydrogen-peroxide oxidoreductase | 2 GSH + H2O2 → Oxidized glutathione + 2 H2O | cytosol_0 | 1.11.1.9 | unknown gene | -

Subsystem: Glutathione metabolism